Protein translocation > chloroplast > inner envelope Sec2 post-import insertion system > component SecA2
Pisum sativum, MapMan bin assignment (PLAZA 5.0)

Identifier: 23.1.4.1
Parent bin: Protein translocation > chloroplast > inner envelope Sec2 post-import insertion system

Genes assigned to this bin (1):
- Psat5g085000
